A KEGG organism pathway
Organism: Thermoanaerobacter pseudethanolicus (Prokaryotes > Bacteria > Clostridia > Thermoanaerobacter)
Derived from the reference map by orthology, which does not show that the pathway is active here.

[Reactions]
* L-Formylkynurenine => L-Kynurenine. L-Formylkynurenine + H2O <=> Formate + L-Kynurenine (R01959, EC 3.5.1.9). Catalysed by arylformamidase: Teth39_0977.
* (Indol-3-yl)acetamide => Indole-3-acetate. (Indol-3-yl)acetamide + H2O <=> Indole-3-acetate + Ammonia (R03096, EC 3.5.1.4). Catalysed by amidase: Teth39_0618.
* Formylanthranilate => Anthranilate. Formylanthranilate + H2O <=> Formate + Anthranilate (R00988, EC 3.5.1.9). Catalysed by arylformamidase: Teth39_0977.
* 2-Oxoadipate => Glutaryl-CoA. 2-Oxoadipate + CoA + NAD+ <=> Glutaryl-CoA + CO2 + NADH + H+ (R01933, EC 1.2.1.-). Catalysed by dihydrolipoyl dehydrogenase: Teth39_0785, Teth39_1986.
* 5-Hydroxy-N-formylkynurenine => 5-Hydroxykynurenine. 5-Hydroxy-N-formylkynurenine + H2O <=> 5-Hydroxykynurenine + Formate (R04911, EC 3.5.1.9). Catalysed by arylformamidase: Teth39_0977.

This pathway is Tryptophan metabolism - Thermoanaerobacter pseudethanolicus.
KEGG pathway tpd00380
Class: Metabolism > Amino acid metabolism
